Pathway: Glycolysis / Gluconeogenesis - Stereum hirsutum
KEGG pathway shs00010
Organism: Stereum hirsutum (Eukaryotes > Fungi > Basidiomycetes > Agaricomycetes)
Genes are placed on KEGG's reference pathway by orthology. The organism may not use every step.
Class: Metabolism > Carbohydrate metabolism

Glycolysis is the process of converting glucose into pyruvate and generating small amounts of ATP (energy) and NADH (reducing power). It is a central pathway that produces important precursor metabolites: six-carbon compounds of glucose-6P and fructose-6P and three-carbon compounds of glycerone-P, glyceraldehyde-3P, glycerate-3P, phosphoenolpyruvate, and pyruvate. Acetyl-CoA, another important precursor metabolite, is produced by oxidative decarboxylation of pyruvate. When the enzyme genes of this pathway are examined in completely sequenced genomes, the reaction steps of three-carbon compounds from glycerone-P to pyruvate form a conserved core module, which is found in almost all organisms and which sometimes contains operon structures in bacterial genomes. Gluconeogenesis is a synthesis pathway of glucose from noncarbohydrate precursors. It is essentially a reversal of glycolysis with minor variations of alternative paths.

## Glycolysis (Embden-Meyerhof pathway), glucose => pyruvate (module M00001, complete in this genome)
1) alpha-D-Glucose => alpha-D-Glucose 6-phosphate. ATP + alpha-D-Glucose <=> ADP + alpha-D-Glucose 6-phosphate (R01786, EC 2.7.1.1). Catalysed by hexokinase: STEHIDRAFT_146237, STEHIDRAFT_146600.
2) alpha-D-Glucose 6-phosphate <=> D-Fructose 6-phosphate (R13199, EC 5.3.1.9). Catalysed by glucose-6-phosphate isomerase: STEHIDRAFT_121211.
3) D-Fructose 6-phosphate => D-Fructose 1,6-bisphosphate. ATP + D-Fructose 6-phosphate <=> ADP + D-Fructose 1,6-bisphosphate (R00756, EC 2.7.1.11). Catalysed by 6-phosphofructokinase 1: STEHIDRAFT_49352.
4) D-Fructose 1,6-bisphosphate <=> Glycerone phosphate + D-Glyceraldehyde 3-phosphate (R01068, EC 4.1.2.13). Catalysed by fructose-bisphosphate aldolase, class I: STEHIDRAFT_58340; fructose-bisphosphate aldolase, class II: STEHIDRAFT_131721, STEHIDRAFT_168130.
5) Glycerone phosphate <=> D-Glyceraldehyde 3-phosphate. D-Glyceraldehyde 3-phosphate <=> Glycerone phosphate (R01015, EC 5.3.1.1). Catalysed by triosephosphate isomerase (TIM): STEHIDRAFT_100653.
6) D-Glyceraldehyde 3-phosphate <=> 3-Phospho-D-glyceroyl phosphate. D-Glyceraldehyde 3-phosphate + Orthophosphate + NAD+ <=> 3-Phospho-D-glyceroyl phosphate + NADH + H+ (R01061, EC 1.2.1.12). Catalysed by glyceraldehyde 3-phosphate dehydrogenase (phosphorylating): STEHIDRAFT_105784.
7) 3-Phospho-D-glyceroyl phosphate <=> 3-Phospho-D-glycerate. ATP + 3-Phospho-D-glycerate <=> ADP + 3-Phospho-D-glyceroyl phosphate (R01512, EC 2.7.2.3). Catalysed by phosphoglycerate kinase: STEHIDRAFT_52104.
8) 3-Phospho-D-glycerate <=> 2-Phospho-D-glycerate. 2-Phospho-D-glycerate <=> 3-Phospho-D-glycerate (R01518, EC 5.4.2.11, 5.4.2.12). Catalysed by 2,3-bisphosphoglycerate-independent phosphoglycerate mutase: STEHIDRAFT_88135; 2,3-bisphosphoglycerate-dependent phosphoglycerate mutase: STEHIDRAFT_50803.
9) 2-Phospho-D-glycerate <=> Phosphoenolpyruvate. 2-Phospho-D-glycerate <=> Phosphoenolpyruvate + H2O (R00658, EC 4.2.1.11). Catalysed by enolase 1/2/3: STEHIDRAFT_133208.
10) Phosphoenolpyruvate => Pyruvate. ATP + Pyruvate <=> ADP + Phosphoenolpyruvate (R00200, EC 2.7.1.40). Catalysed by pyruvate kinase: STEHIDRAFT_90006.

## Gluconeogenesis, oxaloacetate => fructose-6P (module M00003, complete in this genome)
1) Oxaloacetate => Phosphoenolpyruvate. ATP + Oxaloacetate <=> ADP + Phosphoenolpyruvate + CO2 (R00341, EC 4.1.1.49). Catalysed by phosphoenolpyruvate carboxykinase (ATP): STEHIDRAFT_141321.
2) Phosphoenolpyruvate <=> 2-Phospho-D-glycerate. Reaction R00658 (STEHIDRAFT_133208), as in step 9 of module M00001.
3) 2-Phospho-D-glycerate <=> 3-Phospho-D-glycerate. Reaction R01518 (STEHIDRAFT_88135, STEHIDRAFT_50803), as in step 8 of module M00001.
4) 3-Phospho-D-glycerate <=> 3-Phospho-D-glyceroyl phosphate. Reaction R01512 (STEHIDRAFT_52104), as in step 7 of module M00001.
5) 3-Phospho-D-glyceroyl phosphate <=> D-Glyceraldehyde 3-phosphate. Reaction R01061 (STEHIDRAFT_105784), as in step 6 of module M00001.
6) D-Glyceraldehyde 3-phosphate <=> Glycerone phosphate. Reaction R01015 (STEHIDRAFT_100653), as in step 5 of module M00001.
7) Glycerone phosphate + D-Glyceraldehyde 3-phosphate <=> D-Fructose 1,6-bisphosphate. Reaction R01068 (STEHIDRAFT_58340, STEHIDRAFT_131721, STEHIDRAFT_168130), as in step 4 of module M00001.
8) D-Fructose 1,6-bisphosphate => D-Fructose 6-phosphate. D-Fructose 1,6-bisphosphate + H2O <=> D-Fructose 6-phosphate + Orthophosphate (R00762, EC 3.1.3.11). Catalysed by fructose-1,6-bisphosphatase I: STEHIDRAFT_74486.

## Further reactions
  Pyruvate + Thiamin diphosphate => 2-(alpha-Hydroxyethyl)thiamine diphosphate. Pyruvate + Thiamin diphosphate <=> 2-(alpha-Hydroxyethyl)thiamine diphosphate + CO2 (R00014, EC 1.2.4.1, 4.1.1.1). Catalysed by pyruvate dehydrogenase E1 component subunit alpha: STEHIDRAFT_91950; pyruvate dehydrogenase E1 component subunit beta: STEHIDRAFT_54086; pyruvate decarboxylase: STEHIDRAFT_66588.
  2-(alpha-Hydroxyethyl)thiamine diphosphate + Enzyme N6-(lipoyl)lysine <=> [Dihydrolipoyllysine-residue acetyltransferase] S-acetyldihydrolipoyllysine + Thiamin diphosphate (R03270, EC 1.2.4.1). Catalysed by pyruvate dehydrogenase E1 component subunit alpha: STEHIDRAFT_91950; pyruvate dehydrogenase E1 component subunit beta: STEHIDRAFT_54086.
  Enzyme N6-(dihydrolipoyl)lysine <=> Enzyme N6-(lipoyl)lysine. Enzyme N6-(dihydrolipoyl)lysine + NAD+ <=> Enzyme N6-(lipoyl)lysine + NADH + H+ (R07618, EC 1.8.1.4). Catalysed by dihydrolipoyl dehydrogenase: STEHIDRAFT_87609.
  alpha-D-Glucose <=> beta-D-Glucose (R01602, EC 5.1.3.3). Catalysed by aldose 1-epimerase: STEHIDRAFT_121220, STEHIDRAFT_49746, STEHIDRAFT_88884.
  beta-D-Glucose => beta-D-Glucose 6-phosphate. ATP + beta-D-Glucose <=> ADP + beta-D-Glucose 6-phosphate (R01600, EC 2.7.1.1). Catalysed by hexokinase: STEHIDRAFT_146237, STEHIDRAFT_146600.
  alpha-D-Glucose 6-phosphate <=> beta-D-Glucose 6-phosphate (R02739, EC 5.1.3.15, 5.3.1.9). Catalysed by glucose-6-phosphate 1-epimerase: STEHIDRAFT_164946; glucose-6-phosphate isomerase: STEHIDRAFT_121211.
  alpha-D-Glucose 6-phosphate <=> beta-D-Fructose 6-phosphate (R02740, EC 5.3.1.9). Catalysed by glucose-6-phosphate isomerase: STEHIDRAFT_121211.
  Acetate => Acetyl-CoA. ATP + Acetate + CoA <=> AMP + Diphosphate + Acetyl-CoA (R00235, EC 6.2.1.1). Catalysed by acetyl-CoA synthetase: STEHIDRAFT_78016.
  2-(alpha-Hydroxyethyl)thiamine diphosphate => Acetaldehyde. Acetaldehyde + Thiamin diphosphate <=> 2-(alpha-Hydroxyethyl)thiamine diphosphate (R00755, EC 4.1.1.1). Catalysed by pyruvate decarboxylase: STEHIDRAFT_66588.
  Acetaldehyde <=> Acetate. Acetaldehyde + NAD+ + H2O <=> Acetate + NADH + H+ (R00710, EC 1.2.1.3). Catalysed by aldehyde dehydrogenase (NAD+): STEHIDRAFT_103192, STEHIDRAFT_119720, STEHIDRAFT_123352, STEHIDRAFT_133507, STEHIDRAFT_143336, STEHIDRAFT_151090, STEHIDRAFT_164213, STEHIDRAFT_171478, STEHIDRAFT_88388, STEHIDRAFT_95865; aldehyde dehydrogenase family 7 member A1: STEHIDRAFT_120958.
  Ethanol <=> Acetaldehyde. Ethanol + NADP+ <=> Acetaldehyde + NADPH + H+ (R00746, EC 1.1.1.2). Catalysed by alcohol dehydrogenase (NADP+): STEHIDRAFT_135765, STEHIDRAFT_156484, STEHIDRAFT_64225, STEHIDRAFT_69515, STEHIDRAFT_72286.
  Ethanol <=> Acetaldehyde. Ethanol + NAD+ <=> Acetaldehyde + NADH + H+ (R00754, EC 1.1.1.1). Catalysed by S-(hydroxymethyl)glutathione dehydrogenase / alcohol dehydrogenase: STEHIDRAFT_122487; alcohol dehydrogenase, propanol-preferring: STEHIDRAFT_101271, STEHIDRAFT_52541, STEHIDRAFT_65594.
  D-Glucose 1-phosphate <=> alpha-D-Glucose 6-phosphate (R00959, EC 5.4.2.2). Catalysed by phosphoglucomutase: STEHIDRAFT_168706.

## Compounds on the reference map, across all species
Pyruvate; Acetyl-CoA; D-Glucose; Acetate; Oxaloacetate; Thiamin diphosphate; Phosphoenolpyruvate; Acetaldehyde; D-Fructose 6-phosphate; D-Glucose 1-phosphate; Glycerone phosphate; D-Glyceraldehyde 3-phosphate; (S)-Lactate; 3-Phospho-D-glycerate; beta-D-Glucose; 3-Phospho-D-glyceroyl phosphate; alpha-D-Glucose; D-Fructose 1,6-bisphosphate; Ethanol; 2-Phospho-D-glycerate; alpha-D-Glucose 6-phosphate; 2,3-Bisphospho-D-glycerate; beta-D-Glucose 6-phosphate; Salicin; 2-(alpha-Hydroxyethyl)thiamine diphosphate; Arbutin; Arbutin 6-phosphate; Salicin 6-phosphate; Enzyme N6-(lipoyl)lysine; Enzyme N6-(dihydrolipoyl)lysine; [Dihydrolipoyllysine-residue acetyltransferase] S-acetyldihydrolipoyllysine

## Modules complete in this genome
  Glycolysis, core module involving three-carbon compounds (M00002)
  Gluconeogenesis, oxaloacetate => fructose-6P (M00003)
  Glycolysis (Embden-Meyerhof pathway), glucose => pyruvate (M00001)

## Related pathways
  Citrate cycle (TCA cycle); Pentose phosphate pathway; Starch and sucrose metabolism; Pyruvate metabolism; Propanoate metabolism
